CMP-3-deoxy-D-manno-octulosonate biosynthesis in Nitrobacter vulgaris

Class: Nucleotide-sugar biosynthesis. Proteins placed by automatic annotation (unreviewed entries).

Sub-pathway: CMP-3-deoxy-D-manno-octulosonate from 3-deoxy-D-manno-octulosonate and CTP
Step 1 of 1: 3-deoxy-manno-octulosonate cytidylyltransferase (EC 2.7.7.38). Genes: kdsB (B2M20_01560, A0A1V4I2K4)
  3-deoxy-alpha-D-manno-oct-2-ulosonate + CTP = CMP-3-deoxy-beta-D-manno-octulosonate + diphosphate [RHEA:23448]
